Xylene degradation - Hahella sp. KA22
KEGG pathway hahe00622
Organism: Hahella sp. KA22 (Prokaryotes > Bacteria > other Gammaproteobacteria > Hahella)
Projected from a reference pathway through KEGG orthologs, so not all of it need apply to this organism.
Only part of this genome's gene assignments is listed here.
Class: Metabolism > Xenobiotics biodegradation and metabolism

Reactions
- 2-Hydroxy-5-methyl-cis,cis-muconic semialdehyde => 2-Hydroxy-cis-hex-2,4-dienoate. 2-Hydroxy-5-methyl-cis,cis-muconic semialdehyde + H2O <=> Formate + 2-Hydroxy-cis-hex-2,4-dienoate (R05865, EC 3.7.1.9). Catalysed by 2-hydroxymuconate-semialdehyde hydrolase: ENC22_13740.
